# RNA biosynthesis > organelle machinery > RNA polymerase activities > plastid-encoded RNA polymerase (PEP) complex > regulatory co-factor components > component TAC13

Organism: Physcomitrium patens
Source: MapMan bin assignment (PLAZA 5.0)

Genes assigned to this bin (1):
- LOC112276632 (uncharacterized LOC112276632)

Identifier: 15.6.1.2.3.4
Parent bin: RNA biosynthesis > organelle machinery > RNA polymerase activities > plastid-encoded RNA polymerase (PEP) complex > regulatory co-factor components
